Phosphatidylglycerol biosynthesis in Aspergillus carbonarius ITEM 5010

Class: Phospholipid metabolism. Proteins placed by automatic annotation (unreviewed entries).

Sub-pathway: phosphatidylglycerol from CDP-diacylglycerol
Step 1 of 2: CDP-diacylglycerol--glycerol-3-phosphate 1-phosphatidyltransferase (EC 2.7.8.5). Genes: ASPCADRAFT_518065 (A0A1R3RCH2)
  a CDP-1,2-diacyl-sn-glycerol + sn-glycerol 3-phosphate = a 1,2-diacyl-sn-glycero-3-phospho-(1'-sn-glycero-3'-phosphate) + CMP + H(+) [RHEA:12593]
